Organism: Ceratophyllum demersum
Source: MapMan bin assignment (PLAZA 5.0)

Genes assigned to this bin (2):
- CDE05G0177
- CDE11G0475

MapMan bin: Cellular respiration > oxidative phosphorylation > alternative NAD(P)H dehydrogenase activities > type-II NAD(P)H dehydrogenase activities > NAD(P)H dehydrogenase (NDA)
Identifier: 2.4.2.1.1
Parent bin: Cellular respiration > oxidative phosphorylation > alternative NAD(P)H dehydrogenase activities > type-II NAD(P)H dehydrogenase activities
